Organism: Pseudosulfitobacter pseudonitzschiae. Proteins placed by automatic annotation (unreviewed entries).

Sub-pathway: phosphatidylethanolamine from CDP-diacylglycerol
Step 2 of 2: phosphatidylserine decarboxylase (EC 4.1.1.65). Genes: psd (SUH3_14030, A0A073J3U3), psd (SULPSESMR1_00525, A0A221JXA6)
  a 1,2-diacyl-sn-glycero-3-phospho-L-serine + H(+) = a 1,2-diacyl-sn-glycero-3-phosphoethanolamine + CO2 [RHEA:20828]

Pathway: phosphatidylethanolamine biosynthesis (phospholipid metabolism) in Pseudosulfitobacter pseudonitzschiae.
